L-cysteine biosynthesis in Caulobacter radicis

Class: Amino-acid biosynthesis. Proteins placed by automatic annotation (unreviewed entries).

Sub-pathway: L-cysteine from L-serine
Step 1 of 2: serine O-acetyltransferase (EC 2.3.1.30). Genes: cysE (DDF65_06430, A0A2T9JPY7)
  L-serine + acetyl-CoA = O-acetyl-L-serine + CoA [RHEA:24560]
